A KEGG organism pathway
Organism: Fusarium pseudograminearum (Eukaryotes > Fungi > Ascomycetes > Sordariomycetes)
Derived from the reference map by orthology, which does not show that the pathway is active here.

## Reaction sequence 1 (genes listed for only part of it)
1) GTP => 2,5-Diamino-6-(5-phospho-D-ribosylamino)pyrimidin-4(3H)-one. GTP + 4 H2O <=> Formate + 2,5-Diamino-6-(5-phospho-D-ribosylamino)pyrimidin-4(3H)-one + 2 Orthophosphate (R00425, EC 3.5.4.25). Catalysed by GTP cyclohydrolase II: FPSE_08290.
2) 2,5-Diamino-6-(5-phospho-D-ribosylamino)pyrimidin-4(3H)-one => 2,5-Diamino-6-(5-phospho-D-ribitylamino)pyrimidin-4(3H)-one. 2,5-Diamino-6-(5-phospho-D-ribosylamino)pyrimidin-4(3H)-one + NADH + H+ <=> 2,5-Diamino-6-(5-phospho-D-ribitylamino)pyrimidin-4(3H)-one + NAD+ (R09375, EC 1.1.1.302). Catalysed by 2,5-diamino-6-(ribosylamino)-4(3H)-pyrimidinone 5'-phosphate reductase: FPSE_11283. Alternatively: 2,5-Diamino-6-(5-phospho-D-ribosylamino)pyrimidin-4(3H)-one + NADPH + H+ <=> 2,5-Diamino-6-(5-phospho-D-ribitylamino)pyrimidin-4(3H)-one + NADP+ (R09376, EC 1.1.1.302). Catalysed by 2,5-diamino-6-(ribosylamino)-4(3H)-pyrimidinone 5'-phosphate reductase: FPSE_11283.
3) 2,5-Diamino-6-(5-phospho-D-ribitylamino)pyrimidin-4(3H)-one => 5-Amino-6-(5'-phospho-D-ribitylamino)uracil. Reaction R09377. No gene is listed for this step.
4) 5-Amino-6-(5'-phospho-D-ribitylamino)uracil => 5-Amino-6-(1-D-ribitylamino)uracil. Reaction R07280. No gene is listed for this step.
5) New starting compound: D-Ribulose 5-phosphate => L-3,4-Dihydroxybutan-2-one 4-phosphate. D-Ribulose 5-phosphate <=> L-3,4-Dihydroxybutan-2-one 4-phosphate + Formate (R07281, EC 4.1.99.12). Catalysed by 3,4-dihydroxy 2-butanone 4-phosphate synthase: FPSE_05668.
6) 5-Amino-6-(1-D-ribitylamino)uracil + L-3,4-Dihydroxybutan-2-one 4-phosphate => 6,7-Dimethyl-8-(D-ribityl)lumazine. 5-Amino-6-(1-D-ribitylamino)uracil + L-3,4-Dihydroxybutan-2-one 4-phosphate <=> 6,7-Dimethyl-8-(D-ribityl)lumazine + 2 H2O + Orthophosphate (R04457, EC 2.5.1.78). Catalysed by 6,7-dimethyl-8-ribityllumazine synthase: FPSE_02593.
7) 6,7-Dimethyl-8-(D-ribityl)lumazine => Riboflavin. 2 6,7-Dimethyl-8-(D-ribityl)lumazine <=> Riboflavin + 5-Amino-6-(1-D-ribitylamino)uracil (R00066, EC 2.5.1.9). Catalysed by riboflavin synthase: FPSE_01032.
8) Riboflavin => FMN. ATP + Riboflavin <=> ADP + FMN (R00549, EC 2.7.1.26). Catalysed by riboflavin kinase: FPSE_06036.
9) FMN => FAD. ATP + FMN <=> Diphosphate + FAD (R00161, EC 2.7.7.2). Catalysed by FAD synthetase: FPSE_07422.

## Further reactions
  FMN => Riboflavin. FMN + H2O <=> Riboflavin + Orthophosphate (R00548, EC 3.1.3.2). Catalysed by acid phosphatase: FPSE_03564, FPSE_04697, FPSE_10618; low molecular weight phosphotyrosine protein phosphatase: FPSE_12363.
  Dimethylallyl phosphate + Reduced FMN => Prenylated FMNH2. Dimethylallyl phosphate + Reduced FMN <=> Prenylated FMNH2 + Orthophosphate (R11225, EC 2.5.1.129). Catalysed by flavin prenyltransferase: FPSE_08155.
  Dimethylallyl diphosphate => Dimethylallyl phosphate. Dimethylallyl diphosphate + H2O <=> Dimethylallyl phosphate + Orthophosphate (R12896, EC 3.6.1.-). Catalysed by ADP-ribose diphosphatase: FPSE_06922, FPSE_07141.

The pathway described above: Riboflavin metabolism - Fusarium pseudograminearum
KEGG pathway fpu00740
Class: Metabolism > Metabolism of cofactors and vitamins
